Cobalamine/B12 biosynthesis in Jeotgalicoccus saudimassiliensis 13MG44

Genome GCF_000756715.1 (Bacilli); 1 of 24 orthologous groups present.

- CobT2, Cobalamin biosynthesis cobaltochelatase CobT subunit (COG4547; EC 6.6.1.2): RZ44_RS07670 (WP_035810112.1, 295 aa)
Not found in this genome: CysG (COG0007), CobF (COG2243), CobJ (COG1010), CobM (COG2875), CobK (COG2099), CobL (COG2241), CobL (COG2242), CobH (COG2082), CobB (COG1797), CobN (COG1429), BtuR (COG2109), PduO (COG2096), CobQ (COG1492), CbiB (COG1270), CobY (COG2266), CobU (COG2087), CobS (COG0368), CbiK (COG4822), SirB (COG2138), CbiG (COG2073), CbiD (COG1903), CobT (COG2038), CbiZ (COG1865)
